Multi-process regulation > TOR (Target Of Rapamycin) signalling > protein kinase (YAK1)
Citrus clementina, MapMan bin assignment (PLAZA 5.0)

Identifier: 27.10.3
Parent bin: Multi-process regulation > TOR (Target Of Rapamycin) signalling

Genes assigned to this bin (1):
- LOC18044590 (dual specificity protein kinase YAK1 homolog)
